One subsystem of 2775496.3 (emmamglass/ProbioticsAndWomensHealth), a genome-scale metabolic model of Mycobacterium senriense: 3 reactions and 7 genes.
The model file names no subsystems; reactions are grouped by the subsystem or pathway that their identifiers have in BiGG, VMH, KEGG or MetaCyc, so a group may be only a fragment of its pathway.
Gene identifiers with a prefix, such as pdx:Psed_3406, appear to be sequence matches in KEGG and can belong to other species.

reaction | equation | compartment | EC | gene rule | PMID
Transketolase, Putative | D-fructose-6-phosphate + Glyceraldehyde3-phosphate <=> D-Xylulose5-phosphate + D-Erythrose4-phosphate | cytosol | 2.2.1.1 | pdx:Psed_3406 or mit:OCO_31820 or rfa:A3L23_04943 or apv:Apar_0129 | -
Sedoheptulose 1,7-Bisphosphate D-Glyceraldehyde-3-Phosphate-Lyase | Glycerone-phosphate + D-Erythrose4-phosphate <=> Sedoheptulose 1,7-bisphosphate | cytosol | 4.1.2.-, 4.1.2.13 | myo:OEM_47060 or mav:MAV_5271 | -
D-fructose-6-phosphate D-erythrose-4-phosphate-lyase (adding phosphate, acetyl-phosphate-forming) | 6-O-phosphonato-beta-D-fructofuranose + Phosphate => H2O + Acetylphosphate + D-Erythrose4-phosphate | cytosol | 4.1.2.22 | mid:MIP_03975 | -

Subsystem: Carbon fixation in photosynthetic organisms